One subsystem of EMBL GEMs Actinophytocola xanthii 11 183, a genome-scale metabolic model of Actinophytocola xanthii 11 183: 11 reactions and 3 genes.
The model file names no subsystems; reactions are grouped by the subsystem or pathway that their identifiers have in BiGG, VMH, KEGG or MetaCyc, so a group may be only a fragment of its pathway.

- H2O + Two linked disacharide pentapeptide and tripeptide murein units (uncrosslinked, middle of chain) => D-Alanine + Two linked disacharide tetrapeptide and tripeptide murein units (uncrosslinked, middle of chain) in the periplasm. Murein D,D-carboxypeptidase (murein5p3p) (periplasm) (EC 3.4.16.4), encoded by WP_075126977.1.
- 2 Undecaprenyl-diphospho-N-acetylmuramoyl-(N-acetylglucosamine)-L-ala-D-glu-meso-2,6-diaminopimeloyl-D-ala-D-ala [cytosol] => 2 H+ [cytosol] + 2 Undecaprenyl diphosphate [cytosol] + Two linked disacharide pentapeptide murein units (uncrosslinked, middle of chain) [periplasm]. Murein polymerizing transglycosylase, encoded by WP_075124753.1 or WP_083661446.1.
- Two linked disacharide pentapeptide murein units (uncrosslinked, middle of chain) => D-Alanine + Two disacharide linked murein units, pentapeptide crosslinked tetrapeptide (A2pm->D-ala) (middle of chain) in the periplasm. Murein crosslinking transpeptidase 1A:(A2pm->D-ala) (periplasm), encoded by WP_075124753.1.
- H2O + Two disacharide linked murein units, pentapeptide crosslinked tetrapeptide (A2pm->D-ala) (middle of chain) => D-Alanine + Two disacharide linked murein units, tetrapeptide corsslinked tetrapeptide (A2pm->D-ala) (middle of chain) in the periplasm. Murein D,D-carboxypeptidase (murein5px4p) (periplasm) (EC 3.4.16.4), encoded by WP_075126977.1.
- Two linked disacharide pentapeptide murein units (uncrosslinked, middle of chain) => D-Alanyl-D-alanine + Two disacharide linked murein units, pentapeptide corsslinked tripeptide (A2pm->A2pm) (middle of chain) in the periplasm. Murein crosslinking transpeptidase 1B:(A2pm->A2pm) (periplasm), encoded by WP_075124753.1.
- H2O + Two disacharide linked murein units, pentapeptide corsslinked tripeptide (A2pm->A2pm) (middle of chain) => D-Alanyl-D-alanine + Two disacharide linked murein units, tripeptide crosslinked tripeptide (A2pm->A2pm) (middle of chain) in the periplasm. Murein L,D-carboxypeptidase (murein5px3p) (periplasm) (EC 3.4.17.13), no gene assigned.
- H2O + Two linked disacharide pentapeptide murein units (uncrosslinked, middle of chain) => D-Alanine + Two linked disacharide pentapeptide and tetrapeptide murein units (uncrosslinked, middle of chain) in the periplasm. Murein D,D-carboxypeptidase (murein5p5p) (periplasm) (EC 3.4.16.4), encoded by WP_075126977.1.
- H2O + Two linked disacharide pentapeptide and tetrapeptide murein units (uncrosslinked, middle of chain) => D-Alanine + Two linked disacharide tetrapeptide murein units (uncrosslinked, middle of chain) in the periplasm. Murein D,D-carboxypeptidase (murein5p4p) (periplasm) (EC 3.4.16.4), encoded by WP_075126977.1.
- Undecaprenyl-diphospho-N-acetylmuramoyl-(N-acetylglucosamine)-L-ala-D-glu-meso-2,6-diaminopimeloyl-D-ala-D-ala [cytosol] + Two linked disacharide pentapeptide murein units (uncrosslinked, middle of chain) [periplasm] => H+ [cytosol] + Undecaprenyl diphosphate [cytosol] + Three linked disacharide pentapeptide murein units (uncrosslinked, middle of chain) [periplasm]. Murein polymerizing transglycosylase 2 (three linked units), no gene assigned.
- Three linked disacharide pentapeptide murein units (uncrosslinked, middle of chain) => 2 D-Alanine + Three disacharide linked murein units (pentapeptide crosslinked tetrapeptide (A2pm->D-ala) tetrapeptide corsslinked tetrapeptide (A2pm->D-ala)) (middle of chain) in the periplasm. Murein crosslinking transpeptidase 1A:(A2pm->D-ala) (periplasm), encoded by WP_075124753.1.
- H2O + Three disacharide linked murein units (pentapeptide crosslinked tetrapeptide (A2pm->D-ala) tetrapeptide corsslinked tetrapeptide (A2pm->D-ala)) (middle of chain) => D-Alanine + Three disacharide linked murein units (tetrapeptide crosslinked tetrapeptide (A2pm->D-ala) & tetrapeptide corsslinked tetrapeptide (A2pm->D-ala)) (middle of chain) in the periplasm. Murein D,D-carboxypeptidase (murein5px4px4p) (periplasm) (EC 3.4.16.4), encoded by WP_075126977.1.

Genes: WP_075124753.1, WP_075126977.1, WP_083661446.1

Subsystem: Murein Biosynthesis